Organism: Miscanthus sinensis
Source: MsinensisCyc enzyme list, placed on PMN pathways by enzyme name (computationally predicted pathway/genome database)

Reaction steps:
1. formaldehyde + a tetrahydrofolate => a 5,10-methylenetetrahydrofolate + H2O (EC 2.1.2; spontaneous)
2. a 5,10-methylenetetrahydrofolate + NADP+ <=> a 5,10-methenyltetrahydrofolate + NADPH (EC 1.5.1.5)
   enzyme: methylenetetrahydrofolate dehydrogenase, encoded by Misin07G019500, Misin16G034600, Misin08G013500, Misin04G161900, Misin03G143100, Misin17G044600, Misin17G044500, Misin16G034500
3. a 5,10-methenyltetrahydrofolate + H2O <=> an N10-formyltetrahydrofolate + H+ (EC 3.5.4.9)
   enzyme: methenyltetrahydrofolate cyclohydrolase, encoded by Misin07G019500, Misin16G034600, Misin08G013500, Misin04G161900, Misin19G141400, Misin03G143100, Misin17G044600, Misin17G044500, Misin16G034500
4. an N10-formyltetrahydrofolate + H2O => a tetrahydrofolate + formate + H+ (EC 3.5.1.10)
   enzyme: formyltetrahydrofolate deformylase, encoded by MisinT068500, Misin09G191000

Genes (11): Misin07G019500, Misin16G034600, Misin08G013500, Misin04G161900, Misin03G143100, Misin17G044600, Misin17G044500, Misin16G034500, Misin19G141400, MisinT068500, Misin09G191000

The pathway described above is: formaldehyde oxidation VII (THF pathway)

Identifier: PWY-7909
Pathway class: Formaldehyde Oxidation
Linked pathways: formate -> formate assimilation into 5,10-methylenetetrahydrofolate -> formate oxidation to CO2
Evidence in the reference record: computational
